Regulon: Carubv10023532m.g targets
Species: Capsella rubella
Database: PlantRegMap
Method: promoter scan with the factor's binding motif, no further support

Genes with the motif in their promoter (207):
Carubv10000128m.g Carubv10000236m.g Carubv10000312m.g Carubv10000388m.g Carubv10000496m.g Carubv10000515m.g Carubv10000615m.g Carubv10000704m.g Carubv10000801m.g Carubv10000849m.g Carubv10000968m.g Carubv10000987m.g Carubv10001089m.g Carubv10001196m.g Carubv10001241m.g Carubv10001246m.g Carubv10001566m.g Carubv10001740m.g Carubv10001819m.g Carubv10001888m.g Carubv10001929m.g Carubv10001940m.g Carubv10002023m.g Carubv10002235m.g Carubv10002285m.g
Carubv10002401m.g Carubv10002681m.g Carubv10002774m.g Carubv10003041m.g Carubv10003054m.g Carubv10003220m.g Carubv10003257m.g Carubv10003277m.g Carubv10003405m.g Carubv10003434m.g Carubv10003503m.g Carubv10003522m.g Carubv10003549m.g Carubv10003603m.g Carubv10003604m.g Carubv10003654m.g Carubv10003835m.g Carubv10003939m.g Carubv10004104m.g Carubv10004382m.g Carubv10004549m.g Carubv10004759m.g Carubv10004800m.g Carubv10004823m.g Carubv10005043m.g
Carubv10005206m.g Carubv10005338m.g Carubv10005442m.g Carubv10005479m.g Carubv10005491m.g Carubv10005525m.g Carubv10005561m.g Carubv10005667m.g Carubv10005697m.g Carubv10005873m.g Carubv10006023m.g Carubv10006097m.g Carubv10006136m.g Carubv10006408m.g Carubv10006858m.g Carubv10006911m.g Carubv10007164m.g Carubv10007498m.g Carubv10007653m.g Carubv10007708m.g Carubv10007795m.g Carubv10007939m.g Carubv10007940m.g Carubv10008138m.g Carubv10008271m.g
Carubv10008329m.g Carubv10008586m.g Carubv10008842m.g Carubv10009334m.g Carubv10009361m.g Carubv10009434m.g Carubv10009742m.g Carubv10009881m.g Carubv10010536m.g Carubv10011051m.g Carubv10011139m.g Carubv10011146m.g Carubv10011335m.g Carubv10011439m.g Carubv10011473m.g Carubv10011676m.g Carubv10011877m.g Carubv10011879m.g Carubv10011963m.g Carubv10012015m.g Carubv10012221m.g Carubv10012304m.g Carubv10012311m.g Carubv10012345m.g Carubv10012440m.g
Carubv10012821m.g Carubv10012825m.g Carubv10013007m.g Carubv10013068m.g Carubv10013098m.g Carubv10013192m.g Carubv10013251m.g Carubv10013473m.g Carubv10013635m.g Carubv10013754m.g Carubv10014488m.g Carubv10014869m.g Carubv10015051m.g Carubv10015248m.g Carubv10015273m.g Carubv10015371m.g Carubv10015512m.g Carubv10015610m.g Carubv10015676m.g Carubv10015766m.g Carubv10015897m.g Carubv10016096m.g Carubv10016183m.g Carubv10016189m.g Carubv10016658m.g
Carubv10016664m.g Carubv10016908m.g Carubv10016935m.g Carubv10017052m.g Carubv10017083m.g Carubv10017159m.g Carubv10017290m.g Carubv10017425m.g Carubv10017474m.g Carubv10017513m.g Carubv10017519m.g Carubv10017559m.g Carubv10017631m.g Carubv10017693m.g Carubv10017699m.g Carubv10017909m.g Carubv10017946m.g Carubv10017987m.g Carubv10018099m.g Carubv10018109m.g Carubv10018131m.g Carubv10018166m.g Carubv10018262m.g Carubv10018431m.g Carubv10018596m.g
Carubv10018659m.g Carubv10018688m.g Carubv10018781m.g Carubv10018830m.g Carubv10018988m.g Carubv10019137m.g Carubv10019321m.g Carubv10019372m.g Carubv10019406m.g Carubv10019443m.g Carubv10019470m.g Carubv10019542m.g Carubv10019933m.g Carubv10020018m.g Carubv10020280m.g Carubv10020317m.g Carubv10020450m.g Carubv10020526m.g Carubv10020549m.g Carubv10020760m.g Carubv10020894m.g Carubv10020913m.g Carubv10020960m.g Carubv10021520m.g Carubv10021857m.g
Carubv10021992m.g Carubv10022369m.g Carubv10022748m.g Carubv10022865m.g Carubv10023029m.g Carubv10023403m.g Carubv10023494m.g Carubv10023664m.g Carubv10023673m.g Carubv10023674m.g Carubv10024207m.g Carubv10024212m.g Carubv10024305m.g Carubv10024506m.g Carubv10024952m.g Carubv10024958m.g Carubv10025184m.g Carubv10025434m.g Carubv10025440m.g Carubv10025634m.g Carubv10025702m.g Carubv10025745m.g Carubv10025771m.g Carubv10026044m.g Carubv10026653m.g
Carubv10026817m.g Carubv10027192m.g Carubv10027657m.g Carubv10027829m.g Carubv10027879m.g Carubv10027917m.g Carubv10028112m.g
